Organism: Canis lupus familiaris

Ligands in cell-cell communication lists:
1. SERPINF1: listed by ConnectomeDB2025; inferred from the human pair; PMID 18191271

Receptor: PNPLA2